One carbon pool by folate - Anopheles coluzzii
KEGG pathway acoz00670
Organism: Anopheles coluzzii (Eukaryotes > Animals > Insects > Diptera)
The steps and any description are KEGG's general ones. This genome's genes are matched to them by orthology.
Class: Metabolism > Metabolism of cofactors and vitamins

## C1-unit interconversion, eukaryotes (module M00141, complete in this genome)
Step 1: Tetrahydrofolate <=> 5,10-Methylenetetrahydrofolate. 5,10-Methylenetetrahydrofolate + Glycine + H2O <=> Tetrahydrofolate + L-Serine (R00945, EC 2.1.2.1). Catalysed by glycine hydroxymethyltransferase: Shmt (120960846).
Step 2: 5,10-Methylenetetrahydrofolate <=> 5,10-Methenyltetrahydrofolate. 5,10-Methylenetetrahydrofolate + NADP+ <=> 5,10-Methenyltetrahydrofolate + NADPH (R01220, EC 1.5.1.5). Catalysed by methylenetetrahydrofolate dehydrogenase (NADP+) / methenyltetrahydrofolate cyclohydrolase / formyltetrahydrofolate synthetase: pug (120947871). Alternatively: 5,10-Methylenetetrahydrofolate + NAD+ <=> 5,10-Methenyltetrahydrofolate + NADH (R01218, EC 1.5.1.15). Catalysed by methylenetetrahydrofolate dehydrogenase(NAD+) / 5,10-methenyltetrahydrofolate cyclohydrolase: Nmdmc (120953082).
Step 3: 5,10-Methenyltetrahydrofolate <=> 10-Formyltetrahydrofolate. 5,10-Methenyltetrahydrofolate + H2O <=> 10-Formyltetrahydrofolate + H+ (R01655, EC 3.5.4.9). Catalysed by methylenetetrahydrofolate dehydrogenase (NADP+) / methenyltetrahydrofolate cyclohydrolase / formyltetrahydrofolate synthetase: pug; methylenetetrahydrofolate dehydrogenase(NAD+) / 5,10-methenyltetrahydrofolate cyclohydrolase: Nmdmc.
Step 4: 10-Formyltetrahydrofolate <=> Tetrahydrofolate. Tetrahydrofolate + Formate + ATP <=> ADP + Orthophosphate + 10-Formyltetrahydrofolate (R00943, EC 6.3.4.3). Catalysed by methylenetetrahydrofolate dehydrogenase (NADP+) / methenyltetrahydrofolate cyclohydrolase / formyltetrahydrofolate synthetase: pug.

## Further reactions
  Tetrahydrofolate <=> 5,10-Methylenetetrahydrofolate. [Protein]-S8-aminomethyldihydrolipoyllysine + Tetrahydrofolate <=> Dihydrolipoylprotein + 5,10-Methylenetetrahydrofolate + Ammonia (R04125, EC 2.1.2.10). Catalysed by glycine cleavage system T protein (aminomethyltransferase): 120950805.
  5,10-Methylenetetrahydrofolate => 5-Methyltetrahydrofolate. 5-Methyltetrahydrofolate + NADP+ <=> 5,10-Methylenetetrahydrofolate + NADPH + H+ (R01224, EC 1.5.1.53). Catalysed by methylenetetrahydrofolate reductase (NADPH): 120953025.
  5,10-Methylenetetrahydrofolate <=> Dihydrofolate. dUMP + 5,10-Methylenetetrahydrofolate <=> Dihydrofolate + dTMP (R02101, EC 2.1.1.45). Catalysed by thymidylate synthase: 120955416.
  Dihydrofolate <=> Tetrahydrofolate. Tetrahydrofolate + NAD+ <=> Dihydrofolate + NADH + H+ (R00936, EC 1.5.1.3). Catalysed by dihydrofolate reductase: Dhfr (120960034).
  Dihydrofolate <=> Tetrahydrofolate. Tetrahydrofolate + NADP+ <=> Dihydrofolate + NADPH + H+ (R00939, EC 1.5.1.3). Catalysed by dihydrofolate reductase: Dhfr.
  5,10-Methenyltetrahydrofolate => Folinic acid. Folinic acid <=> 5,10-Methenyltetrahydrofolate + H2O (R02300, EC 2.1.2.10). Catalysed by glycine cleavage system T protein (aminomethyltransferase): 120950805.
  Folinic acid => 5,10-Methenyltetrahydrofolate. ATP + Folinic acid + H+ <=> ADP + Orthophosphate + 5,10-Methenyltetrahydrofolate (R02301, EC 6.3.3.2). Catalysed by 5-formyltetrahydrofolate cyclo-ligase: Mthfs (120952474).
  5,10-Methenyltetrahydrofolate => Tetrahydrofolate. 5'-Phosphoribosylglycinamide + 5,10-Methenyltetrahydrofolate + H2O <=> 5'-Phosphoribosyl-N-formylglycinamide + Tetrahydrofolate (R04326, EC 2.1.2.2). Catalysed by phosphoribosylamine--glycine ligase / phosphoribosylglycinamide formyltransferase / phosphoribosylformylglycinamidine cyclo-ligase: Gart (120956491).
  10-Formyltetrahydrofolate => Tetrahydrofolate. 10-Formyltetrahydrofolate + NADP+ + H2O <=> Tetrahydrofolate + CO2 + NADPH + H+ (R00941, EC 1.5.1.6). Catalysed by formyltetrahydrofolate dehydrogenase: 120956759.
  10-Formyltetrahydrofolate => Tetrahydrofolate. L-Methionyl-tRNA + 10-Formyltetrahydrofolate <=> Tetrahydrofolate + N-Formylmethionyl-tRNA (R03940, EC 2.1.2.9). Catalysed by methionyl-tRNA formyltransferase: 120952065.
  10-Formyltetrahydrofolate <=> Tetrahydrofolate. 10-Formyltetrahydrofolate + 5'-Phosphoribosylglycinamide <=> Tetrahydrofolate + 5'-Phosphoribosyl-N-formylglycinamide (R04325, EC 2.1.2.2). Catalysed by phosphoribosylamine--glycine ligase / phosphoribosylglycinamide formyltransferase / phosphoribosylformylglycinamidine cyclo-ligase: Gart.
  10-Formyltetrahydrofolate <=> Tetrahydrofolate. 10-Formyltetrahydrofolate + 1-(5'-Phosphoribosyl)-5-amino-4-imidazolecarboxamide <=> Tetrahydrofolate + 1-(5'-Phosphoribosyl)-5-formamido-4-imidazolecarboxamide (R04560, EC 2.1.2.3). Catalysed by phosphoribosylaminoimidazolecarboxamide formyltransferase / IMP cyclohydrolase: 120951290.
  Folate => Tetrahydrofolate. Tetrahydrofolate + 2 NAD+ <=> Folate + 2 NADH + 2 H+ (R00937, EC 1.5.1.3). Catalysed by dihydrofolate reductase: Dhfr.
  Folate => Tetrahydrofolate. Tetrahydrofolate + 2 NADP+ <=> Folate + 2 NADPH + 2 H+ (R00940, EC 1.5.1.3). Catalysed by dihydrofolate reductase: Dhfr.
  Folate <=> Dihydrofolate. Dihydrofolate + NAD+ <=> Folate + NADH + H+ (R02235, EC 1.5.1.3). Catalysed by dihydrofolate reductase: Dhfr.
  Folate <=> Dihydrofolate. Dihydrofolate + NADP+ <=> Folate + NADPH + H+ (R02236, EC 1.5.1.3). Catalysed by dihydrofolate reductase: Dhfr.

## Compounds on the reference map, across all species
Tetrahydrofolate; 5,10-Methylenetetrahydrofolate; 10-Formyltetrahydrofolate; Dihydrofolate; 5-Methyltetrahydrofolate; 5,10-Methenyltetrahydrofolate; Folate; 5-Formiminotetrahydrofolate; Folinic acid

## Modules complete in this genome
  Methionine degradation (M00035)
  C1-unit interconversion, eukaryotes (M00141)
  Cysteine biosynthesis, homocysteine + serine => cysteine (M00338)
  Glycine cleavage system (M00621)

## Related pathways
  Folate biosynthesis
